Organism: Saccharibacillus brassicae. Proteins placed by automatic annotation (unreviewed entries).

Member: glucose-6-phosphate isomerase (EC 5.3.1.9). Genes: pgi (FFV09_17180, A0A4Y6UXF4)
  alpha-D-glucose 6-phosphate = beta-D-fructose 6-phosphate [RHEA:11816]
Member: triose-phosphate isomerase (EC 5.3.1.1). Genes: tpiA (FFV09_11420, A0A4Y6UWA3)
  D-glyceraldehyde 3-phosphate = dihydroxyacetone phosphate [RHEA:18585]
Member: L-serine ammonia-lyase (EC 4.3.1.17). Genes: sdaAB (FFV09_16885, A0A4Y6UXC6)
  L-serine = pyruvate + NH4(+) [RHEA:19169]

Pathway: gluconeogenesis (carbohydrate biosynthesis) in Saccharibacillus brassicae.
